EMBL GEMs Gracilibacillus orientalis CGMCC 1 4250: Glycine and Serine Metabolism
Organism: Gracilibacillus orientalis CGMCC 1 4250
6 reactions and 10 genes.
The model file names no subsystems; reactions are grouped by the subsystem or pathway that their identifiers have in BiGG, VMH, KEGG or MetaCyc, so a group may be only a fragment of its pathway.

reaction | equation | compartment | EC | gene rule | PMID
Glycerate kinase | ATP + (R)-Glycerate => D-Glycerate 2-phosphate + ADP + H+ | cytosol | 2.7.1.31 | WP_091481456.1 | -
Phosphoglycerate dehydrogenase | 3-Phospho-D-glycerate + Nicotinamide adenine dinucleotide => 3-Phosphohydroxypyruvate + H+ + Nicotinamide adenine dinucleotide - reduced | cytosol | 1.1.1.95 | WP_091479304.1 or WP_091481290.1 or WP_091483084.1 or WP_091484497.1 | -
Phosphoserine transaminase | 3-Phosphohydroxypyruvate + L-Glutamate => 2-Oxoglutarate + O-Phospho-L-serine | cytosol | 2.6.1.52 | WP_091482741.1 | -
Phosphoserine phosphatase (L-serine) | H2O + O-Phospho-L-serine => Phosphate + L-Serine | cytosol | 3.1.3.3 | WP_091485327.1 or WP_091486676.1 | -
Glycine hydroxymethyltransferase, reversible | L-Serine + 5,6,7,8-Tetrahydrofolate <=> Glycine + H2O + 5,10-Methylenetetrahydrofolate | cytosol | 2.1.2.1 | WP_091479957.1 or WP_091484563.1 | -
Glycine C-acetyltransferase | Acetyl-CoA + Glycine <=> L-2-Amino-3-oxobutanoate + Coenzyme A | cytosol | 2.3.1.37 | - | -